Pathway figure: Blood coagulation cascade: extrinsic, intrinsic, and common pathway
Paper: Innovative Three-Step Microwave-Promoted Synthesis of N-Propargyltetrahydroquinoline and 1,2,3-Triazole Derivatives as a Potential Factor Xa (FXa) Inhibitors: Drug Design, Synthesis, and Biological Evaluation. Fabián Santana-Romo, et al. Molecules. 2020 Feb;25(3):491. PMC7037264, Figure 1
Text mining of the figure suggests these Homo sapiens genes: VIL1, COX8A, TNFRSF9
